A KEGG organism pathway
Organism: Helicoverpa armigera (cotton bollworm) (Eukaryotes > Animals > Insects > Lepidoptera)
Genes are placed on KEGG's reference pathway by orthology. The organism may not use every step.

Interactions and regulation (reference wiring, genes placed by orthology)
  Key: -> activation, -| inhibition, => induced expression, =| repressed expression, --- binding, -+- dissociation, ..> indirect effect, -/- lost interaction, ... state change.
  EcR/USP => Dronc; Eip74EF; br; Eip93F
  Eip93F => Apaf-1; Dronc; Drice/110371551 [CASP7]
  br => Dronc; Drice/110371551 [CASP7]
  Eip74EF => Drice/110371551 [CASP7]
  110371932 [BUFFY] -| Drp1
  110371932 [BUFFY] -| Apaf-1 (indirect effect)
  Apaf-1 -> Dronc
  Dronc -> Drice/110371551 [CASP7]
  Drice/110371551 [CASP7] -| bic; 110377751 [LMNB]; eIF5; Parp1
  PEK -> crc
  Dredd -> Drice/110371551 [CASP7]
  Egfr -> Ras85D
  Ras85D -> raf
  raf -> rl
  Traf4 -> Ask1
  Ask1 -> bsk (indirect effect)
  bsk -> Jra; kay (phosphorylation)
  egr -> wgn
  wgn -> 110371014 [TRAF6]
  110371014 [TRAF6] -> the complex of Tab2 + Tak1
  Tak1 -> hep (phosphorylation)
  hep -> bsk (phosphorylation)

Genes
  bic (110382609): nascent polypeptide-associated complex subunit beta [K01527]
  Apaf-1 (110370241): apoptotic protease-activating factor [K02084]
  br (110383294): broad-complex core protein isoform X1 [K02174]
  110371014: TNF receptor-associated factor 6 [K03175; EC 2.3.2.27]
  eIF5 (110369865): translation initiation factor 5 [K03262]
  Prx4 (110383991): peroxiredoxin 2/4 [K03386; EC 1.11.1.24]
  Egfr (110375773): epidermal growth factor receptor [K04361; EC 2.7.10.1]
  raf (110374645): B-Raf proto-oncogene serine/threonine-protein kinase [K04365; EC 2.7.11.1]
  rl (110369684): mitogen-activated protein kinase 1 [K04371; EC 2.7.11.24]
  crc (110370227): activating transcription factor of chaperone isoform X2 [K04374]
  Drice (110371527): caspase-1 [K04397; EC 3.4.22.60]
  110371551: caspase-1 [K04397; EC 3.4.22.60]
  Dredd (110369675): caspase-8 [K04398; EC 3.4.22.61]
  Tab2 (110373219): TAK1-binding protein 2 [K04404]
  hpo (110381233): serine/threonine kinase 3 [K04412]
  Ask1 (110370676): mitogen-activated protein kinase kinase kinase 5 [K04426; EC 2.7.11.25]
  Tak1 (110382235): mitogen-activated protein kinase kinase kinase 7 [K04427; EC 2.7.11.25]
  hep (110379828): mitogen-activated protein kinase kinase 7 [K04431; EC 2.7.12.2]
  bsk (110380242): mitogen-activated protein kinase 8/9/10 (c-Jun N-terminal kinase) [K04440; EC 2.7.11.24]
  Jra (110381290): transcription factor JunD [K04448]
  tefu (110371961): serine-protein kinase ATM [K04728; EC 2.7.11.1]
  110376024: translocator protein isoform X1 [K05770]
  110376025: translocator protein [K05770]
  Marf (110372680): transmembrane GTPase Marf isoform X1 [K06030; EC 3.6.5.-]
  mei-41 (110375320): serine/threonine-protein kinase ATR [K06640; EC 2.7.11.1]
  110377751: lamin-C [K07611]
  Ras85D (110378850): GTPase HRas [K07827]
  Miro (110369968): mitochondrial Rho GTPase 1 [K07870; EC 3.6.5.-]
  HtrA2 (110379176): serine protease HTRA2, mitochondrial [K08669; EC 3.4.21.108]
  110374038: cytochrome c [K08738]
  wts (110375348): serine/threonine-protein kinase LATS1/2 [K08791; EC 2.7.11.1]
  PEK (110371333): eukaryotic translation initiation factor 2-alpha kinase 3 [K08860; EC 2.7.11.1]
  kay (110380441): transcription factor kayak isoform X1 [K09031]
  Eip74EF (110374646): ecdysone-induced protein 74EF isoform X1 [K09428]
  Traf4 (110369716): TNF receptor-associated factor 4 [K09848]
  Bruce (110379539): baculoviral IAP repeat-containing protein 6 [K10586; EC 2.3.2.23]
  USP (110381423): protein ultraspiracle homolog isoform X1 [K14030]
  EcR (110369974): ecdysone receptor isoform X1 [K14034]
  egr (110372910): eiger [K16678]
  wgn (110371782): wengen [K16679]
  sav (110373474): scaffold protein salvador [K16686]
  Drp1 (110377308): dynamin-1-like protein isoform X1 [K17065; EC 3.6.5.5]
  Dronc (110379504): caspase Dronc [K20009; EC 3.4.22.-]
  Eip93F (110379293): ecdysone-induced protein 93F, isoform B [K20015]
  110371932: Bcl-2 family protein [K20017]
  Parp1 (110384099): poly [ADP-ribose] polymerase [K24070; EC 2.4.2.30]

Name of this pathway: Apoptosis - fly - Helicoverpa armigera (cotton bollworm)
KEGG pathway haw04214
Class: Cellular Processes > Cell growth and death
